Protein glycosylation in Croceibacterium soli

Class: Protein modification. Proteins placed by automatic annotation (unreviewed entries).

Other members. Genes: GRI75_05420 (A0A6I4UVN1)
